Selenocompound metabolism - Xanthomonas hyacinthi
KEGG pathway xhy00450
Organism: Xanthomonas hyacinthi (Prokaryotes > Bacteria > other Gammaproteobacteria > Xanthomonas)
Genes are placed on KEGG's reference pathway by orthology. The organism may not use every step.
Only part of this genome's gene assignments is listed here.
Class: Metabolism > Metabolism of other amino acids

Reactions
- Selenate => Adenylyl selenate. ATP + Selenate <=> Diphosphate + Adenylyl selenate (R04929, EC 2.7.7.4). Catalysed by bifunctional enzyme CysN/CysC: cysN (FZ025_14425); sulfate adenylyltransferase subunit 2: cysD (FZ025_14420).
- Se-Methyl-L-selenocysteine => Methaneselenol. Se-Methyl-L-selenocysteine + H2O <=> Pyruvate + Ammonia + Methaneselenol (R09366, EC 4.4.1.1). Catalysed by cystathionine gamma-lyase: FZ025_05610.
- L-Selenocysteine => L-Selenocystathionine. O-Phosphorylhomoserine + L-Selenocysteine <=> L-Selenocystathionine + Orthophosphate (R04944, EC 2.5.1.48). Catalysed by cystathionine gamma-synthase: FZ025_03505.
- Selenohomocysteine => L-Selenomethionine. Selenohomocysteine + 5-Methyltetrahydropteroyltri-L-glutamate <=> L-Selenomethionine + Tetrahydropteroyltri-L-glutamate (R09365, EC 2.1.1.13, 2.1.1.14). Catalysed by 5-methyltetrahydrofolate--homocysteine methyltransferase: metH (FZ025_17865); 5-methyltetrahydropteroyltriglutamate--homocysteine methyltransferase: metE (FZ025_09505).
- L-Selenomethionine => Methaneselenol. L-Selenomethionine + H2O <=> Methaneselenol + Ammonia + 2-Oxobutanoate (R04770, EC 4.4.1.1). Catalysed by cystathionine gamma-lyase: FZ025_05610.
- L-Selenomethionine => Selenomethionyl-tRNA(Met). ATP + L-Selenomethionine + tRNA(Met) <=> AMP + Diphosphate + Selenomethionyl-tRNA(Met) (R04773, EC 6.1.1.10). Catalysed by methionyl-tRNA synthetase: metG (FZ025_20775).
- L-Selenocysteine => L-Selenocystathionine. O-Succinyl-L-homoserine + L-Selenocysteine <=> L-Selenocystathionine + Succinate (R04946, EC 2.5.1.48). Catalysed by cystathionine gamma-synthase: FZ025_03505.
